Lysine biosynthesis - Marivirga harenae
KEGG pathway mhaa00300
Organism: Marivirga harenae (Prokaryotes > Bacteria > Bacteroidota > Marivirga)
Projected from a reference pathway through KEGG orthologs, so not all of it need apply to this organism.
Class: Metabolism > Amino acid metabolism

Lysine biosynthesis, DAP aminotransferase pathway, aspartate => lysine (module M00527, complete in this genome)
1) L-Aspartate => 4-Phospho-L-aspartate. ATP + L-Aspartate <=> ADP + 4-Phospho-L-aspartate (R00480, EC 2.7.2.4). Catalysed by aspartate kinase: Q3Y49_04465, Q3Y49_08300; bifunctional aspartokinase / homoserine dehydrogenase 1: thrA (Q3Y49_02695).
2) 4-Phospho-L-aspartate => L-Aspartate 4-semialdehyde. L-Aspartate 4-semialdehyde + Orthophosphate + NADP+ <=> 4-Phospho-L-aspartate + NADPH + H+ (R02291, EC 1.2.1.11). Catalysed by aspartate-semialdehyde dehydrogenase: Q3Y49_05380.
3) L-Aspartate 4-semialdehyde => (2S,4S)-4-Hydroxy-2,3,4,5-tetrahydrodipicolinate. L-Aspartate 4-semialdehyde + Pyruvate <=> (2S,4S)-4-Hydroxy-2,3,4,5-tetrahydrodipicolinate + H2O (R10147, EC 4.3.3.7). Catalysed by 4-hydroxy-tetrahydrodipicolinate synthase: dapA (Q3Y49_12700).
4) (2S,4S)-4-Hydroxy-2,3,4,5-tetrahydrodipicolinate => 2,3,4,5-Tetrahydrodipicolinate. 2,3,4,5-Tetrahydrodipicolinate + NAD+ + H2O <=> (2S,4S)-4-Hydroxy-2,3,4,5-tetrahydrodipicolinate + NADH + H+ (R04198, EC 1.17.1.8). Catalysed by 4-hydroxy-tetrahydrodipicolinate reductase: dapB (Q3Y49_11930). Alternatively: 2,3,4,5-Tetrahydrodipicolinate + NADP+ + H2O <=> (2S,4S)-4-Hydroxy-2,3,4,5-tetrahydrodipicolinate + NADPH + H+ (R04199, EC 1.17.1.8). Catalysed by 4-hydroxy-tetrahydrodipicolinate reductase: dapB.
5) 2,3,4,5-Tetrahydrodipicolinate <=> LL-2,6-Diaminoheptanedioate. LL-2,6-Diaminoheptanedioate + 2-Oxoglutarate <=> 2,3,4,5-Tetrahydrodipicolinate + L-Glutamate + H2O (R07613, EC 2.6.1.83). Catalysed by LL-diaminopimelate aminotransferase: Q3Y49_15770.
6) LL-2,6-Diaminoheptanedioate <=> meso-2,6-Diaminoheptanedioate (R02735, EC 5.1.1.7). Catalysed by diaminopimelate epimerase: dapF (Q3Y49_07695).
7) meso-2,6-Diaminoheptanedioate => L-Lysine. meso-2,6-Diaminoheptanedioate <=> L-Lysine + CO2 (R00451, EC 4.1.1.20). Catalysed by diaminopimelate decarboxylase: lysA (Q3Y49_06870).

Further reactions
- 2,3,4,5-Tetrahydrodipicolinate => N-Succinyl-2-L-amino-6-oxoheptanedioate. Succinyl-CoA + 2,3,4,5-Tetrahydrodipicolinate + H2O <=> CoA + N-Succinyl-2-L-amino-6-oxoheptanedioate (R04365, EC 2.3.1.117). Catalysed by 2,3,4,5-tetrahydropyridine-2,6-dicarboxylate N-succinyltransferase: Q3Y49_15965.
- meso-2,6-Diaminoheptanedioate => UDP-N-acetylmuramoyl-L-alanyl-gamma-D-glutamyl-meso-2,6-diaminopimelate. ATP + UDP-N-acetylmuramoyl-L-alanyl-D-glutamate + meso-2,6-Diaminoheptanedioate <=> ADP + Orthophosphate + UDP-N-acetylmuramoyl-L-alanyl-gamma-D-glutamyl-meso-2,6-diaminopimelate (R02788, EC 6.3.2.13). Catalysed by UDP-N-acetylmuramoyl-L-alanyl-D-glutamate--2,6-diaminopimelate ligase: Q3Y49_09460.
- UDP-N-acetylmuramoyl-L-alanyl-gamma-D-glutamyl-meso-2,6-diaminopimelate => UDP-N-acetylmuramoyl-L-alanyl-D-glutamyl-6-carboxy-L-lysyl-D-alanyl-D-alanine. ATP + UDP-N-acetylmuramoyl-L-alanyl-gamma-D-glutamyl-meso-2,6-diaminopimelate + D-Alanyl-D-alanine <=> ADP + Orthophosphate + UDP-N-acetylmuramoyl-L-alanyl-D-glutamyl-6-carboxy-L-lysyl-D-alanyl-D-alanine (R04617, EC 6.3.2.10). Catalysed by Alr-MurF fusion protein: Q3Y49_06160; UDP-N-acetylmuramoyl-tripeptide--D-alanyl-D-alanine ligase: murF (Q3Y49_02655).
- L-Homoserine <=> L-Aspartate 4-semialdehyde. L-Homoserine + NAD+ <=> L-Aspartate 4-semialdehyde + NADH + H+ (R01773, EC 1.1.1.3). Catalysed by homoserine dehydrogenase: Q3Y49_17890; bifunctional aspartokinase / homoserine dehydrogenase 1: thrA.
- L-Homoserine <=> L-Aspartate 4-semialdehyde. L-Homoserine + NADP+ <=> L-Aspartate 4-semialdehyde + NADPH + H+ (R01775, EC 1.1.1.3). Catalysed by homoserine dehydrogenase: Q3Y49_17890; bifunctional aspartokinase / homoserine dehydrogenase 1: thrA.

Compounds on the reference map, across all species
Acetyl-CoA; 2-Oxoglutarate; L-Lysine; L-Aspartate; L-Homoserine; 2-Oxoadipate; L-Aspartate 4-semialdehyde; N6-(L-1,3-Dicarboxypropyl)-L-lysine; LL-2,6-Diaminoheptanedioate; meso-2,6-Diaminoheptanedioate; L-2-Aminoadipate; (R)-2-Hydroxybutane-1,2,4-tricarboxylate; 4-Phospho-L-aspartate; L-2-Amino-6-oxoheptanedioate; 2,3,4,5-Tetrahydrodipicolinate; (Z)-But-1-ene-1,2,4-tricarboxylate; L-2-Aminoadipate 6-semialdehyde; N6-Acetyl-LL-2,6-diaminoheptanedioate; N-Succinyl-LL-2,6-diaminoheptanedioate; N-Succinyl-2-L-amino-6-oxoheptanedioate; UDP-N-acetylmuramoyl-L-alanyl-gamma-D-glutamyl-meso-2,6-diaminopimelate; UDP-N-acetylmuramoyl-L-alanyl-D-glutamyl-6-carboxy-L-lysyl-D-alanyl-D-alanine; alpha-Aminoadipoyl-S-acyl enzyme; N-Acetyl-L-2-amino-6-oxopimelate; L-2-Aminoadipate adenylate; Homoisocitrate; L-Pyrrolysine; LysW-gamma-L-alpha-aminoadipate; LysW-gamma-L-alpha-aminoadipyl 6-phosphate; LysW-gamma-L-alpha-aminoadipate 6-semialdehyde; LysW-gamma-L-lysine; (2S,4S)-4-Hydroxy-2,3,4,5-tetrahydrodipicolinate; (2R,3R)-3-Methylornithine; (2R,3R)-3-Methylornithinyl-N6-lysine; (2R,3R)-3-Methylglutamyl-5-semialdehyde-N6-lysine

Modules complete in this genome
- Lysine biosynthesis, DAP aminotransferase pathway, aspartate => lysine (M00527)

Related pathways
- Glycolysis / Gluconeogenesis; Citrate cycle (TCA cycle); Alanine, aspartate and glutamate metabolism; Glycine, serine and threonine metabolism; Lysine degradation; Peptidoglycan biosynthesis; Pyruvate metabolism
